Riboflavin/FAD biosynthesis in Halarcobacter anaerophilus DSM 24636

Genome GCF_006459125.1 (Campylobacterota); 7 of 12 orthologous groups present.

- ribA, GTP cyclohydrolase II (COG0807; EC 3.5.4.25): AANAER_RS07280 (WP_129081626.1, 191 aa), AANAER_RS07655 (WP_129081694.1, 343 aa)
  GTP + 4 H2O = 2,5-diamino-6-hydroxy-4-(5-phosphoribosylamino)-pyrimidine + formate + 2 phosphate + 3 H(+)
- RibD1, Diaminohydroxyphosphoribosylaminopyrimidine deaminase (COG0117; EC 3.5.4.26): AANAER_RS02150 (WP_129082723.1, 335 aa)
  2,5-diamino-6-hydroxy-4-(5-phosphoribosylamino)-pyrimidine + H2O + H(+) = 5-amino-6-(5-phospho-D-ribosylamino)uracil + NH4(+)
- RibD2, 5-amino-6-(5-phosphoribosylamino)uracil reductase (COG1985; EC 1.1.1.193): AANAER_RS02150 (WP_129082723.1, 335 aa)
  5-amino-6-(5-phospho-D-ribitylamino)uracil + NADP(+) = 5-amino-6-(5-phospho-D-ribosylamino)uracil + NADPH + H(+)
- RibB, 3,4-dihydroxy-2-butanone 4-phosphate synthase (COG0108; EC 4.1.99.12): AANAER_RS06620 (WP_129083053.1, 211 aa), AANAER_RS07655 (WP_129081694.1, 343 aa)
  D-ribulose 5-phosphate = (2S)-2-hydroxy-3-oxobutyl phosphate + formate + H(+)
- RibE, 6,7-dimethyl-8-ribityllumazine synthase (COG0054; EC 2.5.1.78): AANAER_RS10685 (WP_044417903.1, 156 aa)
  (2S)-2-hydroxy-3-oxobutyl phosphate + 5-amino-6-(D-ribitylamino)uracil = 6,7-dimethyl-8-(1-D-ribityl)lumazine + phosphate + 2 H2O + H(+)
- RibC, Riboflavin synthase (COG0307; EC 2.5.1.9): AANAER_RS14220 (WP_129083027.1, 205 aa)
  2 6,7-dimethyl-8-(1-D-ribityl)lumazine + H(+) = 5-amino-6-(D-ribitylamino)uracil + riboflavin
- RibF1, FAD synthase (COG0196; EC 2.7.7.2): AANAER_RS10740 (WP_129081208.1, 281 aa)
  FMN + ATP + H(+) = FAD + diphosphate
Not found in this genome: gch3 (COG2429), ArfB (COG1402), RibCA (COG1731), RifK (COG1339), RibL (COG0615)
